# Photosynthesis > photophosphorylation > cytochrome b6/f complex > component *(PetD/IV)

Organism: Solanum tuberosum
Source: MapMan bin assignment (Mercator4 v7, UniTato)

Genes assigned to this bin (1):
- Sotub01g017090

Identifier: 1.1.2.4
Parent bin: Photosynthesis > photophosphorylation > cytochrome b6/f complex
